Organism: Gemmatimonas aurantiaca T-27, genome GCF_000010305.1 (Other_Bacteria); 1 of 17 orthologous groups of one pathway present.

- Ycf37, Photosystem I assembly protein Ycf37, contains TPR repeats (COG5714): GAU_RS02090 (WP_012681899.1, 401 aa)
Not found in this genome: PsaA (COG5701), PsaB (COG5702), PsaC (COG5703), PsaD (COG5704), PsaE (COG5705), PsaF (COG5706), PsaI (COG5707), PsaJ (COG5708), PsaK (COG5709), PsaL (COG5710), PsaM (COG5711), Ycf4 (COG5712), Ycf3 (COG5713), Ycf33 (COG5715), LHCA5 (COG5743), PsaX (COG5745)

Pathway or system: Photosystem I.
